Organism: Runella rosea. Proteins placed by automatic annotation (unreviewed entries).

Member: UDP-3-O-(3-hydroxymyristoyl)glucosamine N-acyltransferase (EC 2.3.1.191). Genes: lpxD (DR864_21205, A0A344TN65)
  a UDP-3-O-[(3R)-3-hydroxyacyl]-alpha-D-glucosamine + a (3R)-hydroxyacyl-[ACP] = a UDP-2-N,3-O-bis[(3R)-3-hydroxyacyl]-alpha-D-glucosamine + holo-[ACP] + H(+) [RHEA:53836]

Pathway: LPS lipid A biosynthesis (bacterial outer membrane biogenesis) in Runella rosea.
